Organism: Selaginella moellendorffii
Source: MapMan bin assignment (PLAZA 5.0)

Genes assigned to this bin (1):
- SMO364G0555

MapMan bin: Lipid metabolism > fatty acid biosynthesis > citrate shuttle > ATP-dependent citrate lyase heterodimer > alpha chain
Identifier: 5.1.1.2.1
Parent bin: Lipid metabolism > fatty acid biosynthesis > citrate shuttle > ATP-dependent citrate lyase heterodimer
